# Coenzyme metabolism > tetrapyrrol biosynthesis > heme biosynthesis and modification > ferrochelatase

Organism: Fragaria vesca
Source: MapMan bin assignment (PLAZA 5.0)

Genes assigned to this bin (2):
- FvH4_6g00970
- FvH4_2g32120

Identifier: 7.12.5.1
Parent bin: Coenzyme metabolism > tetrapyrrol biosynthesis > heme biosynthesis and modification
